Organism: Erythrobacter dokdonensis DSW-74. Proteins placed by automatic annotation (unreviewed entries).

Sub-pathway: pyridoxine 5'-phosphate from D-erythrose 4-phosphate
Step 5 of 5: pyridoxine 5'-phosphate synthase (EC 2.6.99.2). Genes: pdxJ (I603_0951, A0A1A7BG45)
  3-amino-2-oxopropyl phosphate + 1-deoxy-D-xylulose 5-phosphate = pyridoxine 5'-phosphate + phosphate + 2 H2O + H(+) [RHEA:15265]

Pathway: pyridoxine 5'-phosphate biosynthesis (cofactor biosynthesis) in Erythrobacter dokdonensis DSW-74.
